Valine, leucine and isoleucine degradation - Cannabis sativa (hemp)
KEGG pathway csav00280
Organism: Cannabis sativa (hemp) (Eukaryotes > Plants > Eudicots > Hemp family)
The steps and any description are KEGG's general ones. This genome's genes are matched to them by orthology.
Class: Metabolism > Amino acid metabolism

Leucine degradation, leucine => acetoacetate + acetyl-CoA (module M00036, partly present)
Step 1: L-Leucine <=> 4-Methyl-2-oxopentanoate. L-Leucine + 2-Oxoglutarate <=> 4-Methyl-2-oxopentanoate + L-Glutamate (R01090, EC 2.6.1.42). Catalysed by branched-chain amino acid aminotransferase: 115712225, 115712735, 115716705, 115716886, 115717084.
Step 2: 4-Methyl-2-oxopentanoate + Enzyme N6-(lipoyl)lysine => [Dihydrolipoyllysine-residue (2-methylpropanoyl)transferase] S-(3-methylbutanoyl)dihydrolipoyllysine. 4-Methyl-2-oxopentanoate + Thiamin diphosphate <=> 3-Methyl-1-hydroxybutyl-ThPP + CO2 (R07601, EC 1.2.4.4). Catalysed by 2-oxoisovalerate dehydrogenase E1 component subunit beta: 115725600. Then: 3-Methyl-1-hydroxybutyl-ThPP + Enzyme N6-(lipoyl)lysine <=> [Dihydrolipoyllysine-residue (2-methylpropanoyl)transferase] S-(3-methylbutanoyl)dihydrolipoyllysine + Thiamin diphosphate (R07602, EC 1.2.4.4). Catalysed by 2-oxoisovalerate dehydrogenase E1 component subunit beta: 115725600.
Step 3: [Dihydrolipoyllysine-residue (2-methylpropanoyl)transferase] S-(3-methylbutanoyl)dihydrolipoyllysine => 3-Methylbutanoyl-CoA + Enzyme N6-(dihydrolipoyl)lysine. 3-Methylbutanoyl-CoA + Enzyme N6-(dihydrolipoyl)lysine <=> CoA + [Dihydrolipoyllysine-residue (2-methylpropanoyl)transferase] S-(3-methylbutanoyl)dihydrolipoyllysine (R04097, EC 2.3.1.168). Catalysed by 2-oxoisovalerate dehydrogenase E2 component (dihydrolipoyl transacylase): 115722232.
Step 4: Enzyme N6-(dihydrolipoyl)lysine => Enzyme N6-(lipoyl)lysine. Enzyme N6-(dihydrolipoyl)lysine + NAD+ <=> Enzyme N6-(lipoyl)lysine + NADH + H+ (R07618, EC 1.8.1.4). Catalysed by dihydrolipoyl dehydrogenase: 115722255, 115722513, 115723412.
Step 5: From the product of step 3: 3-Methylbutanoyl-CoA => 3-Methylcrotonyl-CoA. 3-Methylbutanoyl-CoA + FAD <=> 3-Methylcrotonyl-CoA + FADH2 (R04095, EC 1.3.8.4, 1.3.8.7). Catalysed by acyl-CoA dehydrogenase: 115722013; isovaleryl-CoA dehydrogenase: 115719140.
Step 6: 3-Methylcrotonyl-CoA => 3-Methylglutaconyl-CoA. ATP + 3-Methylcrotonyl-CoA + HCO3- <=> ADP + Orthophosphate + 3-Methylglutaconyl-CoA (R04138, EC 6.4.1.4). Catalysed by 3-methylcrotonyl-CoA carboxylase alpha subunit: 115704012; 3-methylcrotonyl-CoA carboxylase beta subunit: 115702935.
Step 7: 3-Methylglutaconyl-CoA <=> (S)-3-Hydroxy-3-methylglutaryl-CoA. (S)-3-Hydroxy-3-methylglutaryl-CoA <=> 3-Methylglutaconyl-CoA + H2O (R02085, EC 4.2.1.18). Catalysed by methylglutaconyl-CoA hydratase: 115717342.
Step 8: (S)-3-Hydroxy-3-methylglutaryl-CoA => Acetoacetate. (S)-3-Hydroxy-3-methylglutaryl-CoA <=> Acetyl-CoA + Acetoacetate (R01360, EC 4.1.3.4). Catalysed by hydroxymethylglutaryl-CoA lyase: 115700937, 115719519, 133032988.

Further reactions
3-Methyl-2-oxobutanoic acid + Thiamin diphosphate => 2-Methyl-1-hydroxypropyl-ThPP. 3-Methyl-2-oxobutanoic acid + Thiamin diphosphate <=> 2-Methyl-1-hydroxypropyl-ThPP + CO2 (R07599, EC 1.2.4.4). Catalysed by 2-oxoisovalerate dehydrogenase E1 component subunit beta: 115725600.
2-Methyl-1-hydroxypropyl-ThPP + Enzyme N6-(lipoyl)lysine <=> [Dihydrolipoyllysine-residue (2-methylpropanoyl)transferase] S-(2-methylpropanoyl)dihydrolipoyllysine + Thiamin diphosphate (R07600, EC 1.2.4.4). Catalysed by 2-oxoisovalerate dehydrogenase E1 component subunit beta: 115725600.
(S)-3-Methyl-2-oxopentanoic acid + Thiamin diphosphate => 2-Methyl-1-hydroxybutyl-ThPP. (S)-3-Methyl-2-oxopentanoic acid + Thiamin diphosphate <=> 2-Methyl-1-hydroxybutyl-ThPP + CO2 (R07603, EC 1.2.4.4). Catalysed by 2-oxoisovalerate dehydrogenase E1 component subunit beta: 115725600.
Enzyme N6-(lipoyl)lysine + 2-Methyl-1-hydroxybutyl-ThPP => [Dihydrolipoyllysine-residue (2-methylpropanoyl)transferase] S-(2-methylbutanoyl)dihydrolipoyllysine + Thiamin diphosphate. 2-Methyl-1-hydroxybutyl-ThPP + Enzyme N6-(lipoyl)lysine <=> [Dihydrolipoyllysine-residue (2-methylpropanoyl)transferase] S-(2-methylbutanoyl)dihydrolipoyllysine + Thiamin diphosphate (R07604, EC 1.2.4.4). Catalysed by 2-oxoisovalerate dehydrogenase E1 component subunit beta: 115725600.
[Dihydrolipoyllysine-residue (2-methylpropanoyl)transferase] S-(2-methylbutanoyl)dihydrolipoyllysine => (S)-2-Methylbutanoyl-CoA + Enzyme N6-(dihydrolipoyl)lysine. (S)-2-Methylbutanoyl-CoA + Enzyme N6-(dihydrolipoyl)lysine <=> CoA + [Dihydrolipoyllysine-residue (2-methylpropanoyl)transferase] S-(2-methylbutanoyl)dihydrolipoyllysine (R03174, EC 2.3.1.168). Catalysed by 2-oxoisovalerate dehydrogenase E2 component (dihydrolipoyl transacylase): 115722232.
(S)-2-Methylbutanoyl-CoA => 2-Methylbut-2-enoyl-CoA. (S)-2-Methylbutanoyl-CoA + Acceptor <=> 2-Methylbut-2-enoyl-CoA + Reduced acceptor (R03172, EC 1.3.8.7). Catalysed by acyl-CoA dehydrogenase: 115722013.
2-Methylbut-2-enoyl-CoA => (2S,3S)-3-Hydroxy-2-methylbutanoyl-CoA. (2S,3S)-3-Hydroxy-2-methylbutanoyl-CoA <=> 2-Methylbut-2-enoyl-CoA + H2O (R04204, EC 4.2.1.17). Catalysed by enoyl-CoA hydratase: 115722320.
2-Methylacetoacetyl-CoA => Propanoyl-CoA + Acetyl-CoA. Propanoyl-CoA + Acetyl-CoA <=> CoA + 2-Methylacetoacetyl-CoA (R00927, EC 2.3.1.16). Catalysed by acetyl-CoA acyltransferase 1: 115722526.
Acetyl-CoA <=> Acetoacetyl-CoA. 2 Acetyl-CoA <=> CoA + Acetoacetyl-CoA (R00238, EC 2.3.1.16, 2.3.1.9). Catalysed by acetyl-CoA C-acetyltransferase: 115699135, 115707261; acetyl-CoA acyltransferase 1: 115722526.
Acetyl-CoA + Acetoacetyl-CoA => (S)-3-Hydroxy-3-methylglutaryl-CoA. (S)-3-Hydroxy-3-methylglutaryl-CoA + CoA <=> Acetyl-CoA + H2O + Acetoacetyl-CoA (R01978, EC 2.3.3.10). Catalysed by hydroxymethylglutaryl-CoA synthase: 115716237.
[Dihydrolipoyllysine-residue (2-methylpropanoyl)transferase] S-(2-methylpropanoyl)dihydrolipoyllysine => 2-Methylpropanoyl-CoA + Enzyme N6-(dihydrolipoyl)lysine. 2-Methylpropanoyl-CoA + Enzyme N6-(dihydrolipoyl)lysine <=> CoA + [Dihydrolipoyllysine-residue (2-methylpropanoyl)transferase] S-(2-methylpropanoyl)dihydrolipoyllysine (R02662, EC 2.3.1.168). Catalysed by 2-oxoisovalerate dehydrogenase E2 component (dihydrolipoyl transacylase): 115722232.
2-Methylpropanoyl-CoA => 2-Methylprop-2-enoyl-CoA. 2-Methylpropanoyl-CoA + Acceptor <=> 2-Methylprop-2-enoyl-CoA + Reduced acceptor (R02661, EC 1.3.8.7). Catalysed by acyl-CoA dehydrogenase: 115722013.
2-Methylprop-2-enoyl-CoA => (S)-3-Hydroxyisobutyryl-CoA. 2-Methylprop-2-enoyl-CoA + H2O <=> (S)-3-Hydroxyisobutyryl-CoA (R04224, EC 4.2.1.17). Catalysed by enoyl-CoA hydratase: 115722320.
(S)-3-Hydroxyisobutyryl-CoA => (S)-3-Hydroxyisobutyrate. (S)-3-Hydroxyisobutyryl-CoA + H2O <=> CoA + (S)-3-Hydroxyisobutyrate (R05064, EC 3.1.2.4). Catalysed by 3-hydroxyisobutyryl-CoA hydrolase: 115700802, 115706279, 115706743, 115708896, 115715677.
(S)-3-Hydroxyisobutyrate <=> (S)-Methylmalonate semialdehyde. (S)-3-Hydroxyisobutyrate + NAD+ <=> (S)-Methylmalonate semialdehyde + NADH + H+ (R05066, EC 1.1.1.31). Catalysed by 3-hydroxyisobutyrate dehydrogenase: 115708195, 115721398; 3-hydroxyisobutyrate/3-hydroxypropionate dehydrogenase: 133039896.
(S)-Methylmalonate semialdehyde => Methylmalonate. (S)-Methylmalonate semialdehyde + NAD+ + H2O <=> Methylmalonate + NADH + H+ (R03869, EC 1.2.1.3). Catalysed by aldehyde dehydrogenase (NAD+): 115695191, 115707863, 115709636, 115712756, 115714851, 115715183, 115721408; aldehyde dehydrogenase family 7 member A1: 115706478.
Methylmalonate => (R)-Methylmalonyl-CoA. Methylmalonate + CoA + ATP <=> (R)-Methylmalonyl-CoA + AMP + Diphosphate (R03383, EC 6.2.1.-). Catalysed by malonyl-CoA/methylmalonyl-CoA synthetase: 115707826.
3-Methylcrotonyl-CoA <=> 3-Hydroxyisovaleryl-CoA. 3-Hydroxyisovaleryl-CoA <=> 3-Methylcrotonyl-CoA + H2O (R04137, EC 4.2.1.17). Catalysed by enoyl-CoA hydratase: 115722320.
L-Valine <=> 3-Methyl-2-oxobutanoic acid. L-Valine + 2-Oxoglutarate <=> 3-Methyl-2-oxobutanoic acid + L-Glutamate (R01214, EC 2.6.1.42). Catalysed by branched-chain amino acid aminotransferase: 115712225, 115712735, 115716705, 115716886, 115717084.
(R)-3-Amino-2-methylpropanoate <=> 2-Methyl-3-oxopropanoate. (R)-3-Amino-2-methylpropanoate + Pyruvate <=> 2-Methyl-3-oxopropanoate + L-Alanine (R02050, EC 2.6.1.40). Catalysed by alanine-glyoxylate transaminase / (R)-3-amino-2-methylpropionate-pyruvate transaminase: 115697330.
2-Methyl-3-oxopropanoate => Propanoyl-CoA. 2-Methyl-3-oxopropanoate + CoA + NAD+ <=> Propanoyl-CoA + CO2 + NADH + H+ (R00922, EC 1.2.1.27). Catalysed by malonate-semialdehyde dehydrogenase (acetylating) / methylmalonate-semialdehyde dehydrogenase: 115712420, 115719268.
L-Isoleucine <=> (S)-3-Methyl-2-oxopentanoic acid. L-Isoleucine + 2-Oxoglutarate <=> (S)-3-Methyl-2-oxopentanoic acid + L-Glutamate (R02199, EC 2.6.1.42). Catalysed by branched-chain amino acid aminotransferase: 115712225, 115712735, 115716705, 115716886, 115717084.
